PpGpp biosynthesis in Corynebacterium doosanense CAU 212 = DSM 45436

Class: Purine metabolism. Proteins placed by automatic annotation (unreviewed entries).

Sub-pathway: ppGpp from GTP
Step 1 of 2: GTP diphosphokinase (EC 2.7.6.5). Genes: CDOO_07945 (A0A097IGG1)
  GTP + ATP = guanosine 3'-diphosphate 5'-triphosphate + AMP [RHEA:22088]
